# Intestinal immune network for IgA production - Cygnus atratus (black swan)
KEGG pathway cata04672
Organism: Cygnus atratus (black swan) (Eukaryotes > Animals > Birds > Anseriformes)
The steps and any description are KEGG's general ones. This genome's genes are matched to them by orthology.
Class: Organismal Systems > Immune system

The intestine is the largest lymphoid tissue in the body. One striking feature of intestinal immunity is its ability to generate great amounts of noninflammatory immunoglobulin A (IgA) antibodies that serve as the first line of defense against microorganisms. The basic map of IgA production includes induction of mucosal B cells in the Peyer's patches, circulation through the bloodstream and homing to intestinal mucosa of IgA-commited plasma cells, and local antibody production for export across the intestinal membranes. Multiple cytokines, including TGF-{beta}, IL-10, IL-4, IL-5, and IL-6, are required to promote IgA class switching and terminal differentiation process of the B cells. Secreted IgA promotes immune exclusion by entrapping dietary antigens and microorganisms in the mucus and functions for neutralization of toxins and pathogenic microbes.

[Interactions and regulation (reference wiring, genes placed by orthology)]
Key: -> activation, -| inhibition, => induced expression, =| repressed expression, --- binding, -+- dissociation, ..> indirect effect, -/- lost interaction, ... state change.
CD80/CD86 -> CD28 (binding/association)
118260273 [MHC2] group (118260273 [MHC2], 118260274 [MHC2], 118261529 [MHC2], 118261531 [MHC2], 118261532 [MHC2]) -> 118258277 [TRAV] (binding/association)
TNFSF13B -> TNFRSF13B; TNFRSF17; TNFRSF13C (binding/association)
MADCAM1 --- ITGA4
CXCL12 --- CXCR4
CCL28 --- CCR10
CD40LG -> CD40 (binding/association)
ICOSLG -> 118259920 [ICOS] (binding/association)
IL15 --- 118258076 [IL15RA]

[Genes]
CD40 (118258403): tumor necrosis factor receptor superfamily member 5 [K03160]
CD40LG (118245502): CD40 ligand [K03161]
CCR9 (118249571): C-C chemokine receptor type 9 [K04184]
CCR10 (118259147): C-C chemokine receptor type 10 [K04185]
CXCR4 (118252579): C-X-C chemokine receptor type 4 [K04189]
MAP3K14 (118258242): mitogen-activated protein kinase kinase kinase 14 isoform X1 [K04466; EC 2.7.11.25]
118258076: interleukin-15 receptor subunit alpha-like isoform X1 [K05074]
TNFRSF13B (118256436): tumor necrosis factor receptor superfamily member 13B [K05150]
TNFRSF13C (118246800): tumor necrosis factor receptor superfamily member 13C isoform X1 [K05151]
TNFRSF17 (118249152): tumor necrosis factor receptor superfamily member 17 [K05153]
IL6 (118255869): interleukin-6 [K05405]
CD80 (118244911): T-lymphocyte activation antigen CD80 [K05412]
CD86 (118259820): T-lymphocyte activation antigen CD86 [K05413]
IL4 (118254981): interleukin 4 [K05430]
IL15 (118248026): interleukin 15 [K05433]
IL10 (118255369): interleukin-10 [K05443]
TNFSF13B (118253087): tumor necrosis factor ligand superfamily member 13B [K05476]
CCL28 (126913661): C-C motif chemokine 28 [K05513]
CD28 (118259253): T-cell-specific surface glycoprotein CD28 [K06470]
ITGA4 (118259798): integrin alpha-4 [K06483]
ICOSLG (118247535): LOW QUALITY PROTEIN: ICOS ligand [K06710]
118259920: uncharacterized protein LOC118259920 isoform X1 [K06713]
118260273: HLA class II histocompatibility antigen, DM beta chain [K06752]
118260274: class II histocompatibility antigen, M alpha chain [K06752]
118261529: HLA class II histocompatibility antigen, DR alpha chain [K06752]
118261531: class II histocompatibility antigen, B-L beta chain-like [K06752]
118261532: LOW QUALITY PROTEIN: class II histocompatibility antigen, B-L beta chain-like [K06752]
MADCAM1 (118260059): mucosal addressin cell adhesion molecule 1 [K06779]
CXCL12 (118249306): stromal cell-derived factor 1 isoform X1 [K10031]
118258277: T cell receptor alpha chain V region [K10784]
AICDA (118247772): single-stranded DNA cytosine deaminase [K10989; EC 3.5.4.38]
PIGR (118255272): polymeric immunoglobulin receptor [K13073]
